Siroheme biosynthesis in Glycomyces albidus

Class: Porphyrin-containing compound metabolism. Proteins placed by automatic annotation (unreviewed entries).

Sub-pathway: sirohydrochlorin from precorrin-2
Step 1 of 1: precorrin-2 dehydrogenase (EC 1.3.1.76). Genes: GFD30_14980 (A0A6L5GB19)
  precorrin-2 + NAD(+) = sirohydrochlorin + NADH + 2 H(+) [RHEA:15613]
